Organism: Chryseobacterium takakiae. Proteins placed by automatic annotation (unreviewed entries).

Sub-pathway: 7,8-dihydroneopterin triphosphate from GTP
Step 1 of 1: GTP cyclohydrolase I (EC 3.5.4.16). Genes: folE (SAMN05444408_103336, A0A1M4VX88)
  GTP + H2O = 7,8-dihydroneopterin 3'-triphosphate + formate + H(+) [RHEA:17473]

Pathway: 7,8-dihydroneopterin triphosphate biosynthesis (cofactor biosynthesis) in Chryseobacterium takakiae.
